RNA processing > RNA chaperone activities > RNA chaperone (CSP)
Saccharum spontaneum, MapMan bin assignment (PLAZA 5.0)

Identifier: 16.7.1
Parent bin: RNA processing > RNA chaperone activities

Genes assigned to this bin (6):
- Sspon.04G0016490-1A
- Sspon.04G0016490-2B
- Sspon.04G0016490-3C
- Sspon.04G0016490-4D
- Sspon.05G0003520-1A
- Sspon.05G0003520-2C
